# Glycosaminoglycan biosynthesis - heparan sulfate / heparin - Odobenus rosmarus divergens (Pacific walrus)
KEGG pathway oro00534
Organism: Odobenus rosmarus divergens (Pacific walrus) (Eukaryotes > Animals > Mammals > Carnivora)
Genes are placed on KEGG's reference pathway by orthology. The organism may not use every step.
Class: Metabolism > Glycan biosynthesis and metabolism

## Glycosaminoglycan biosynthesis, linkage tetrasaccharide (module M00057, complete in this genome)
1. [Protein]-L-serine => (Xyl)1 (Ser)1. UDP-D-xylose + [Protein]-L-serine <=> UDP + G00154 (R05925, EC 2.4.2.26). Catalysed by protein xylosyltransferase: XYLT2 (101368985), XYLT1 (101371971).
2. (Xyl)1 (Ser)1 => (Gal)1 (Xyl)1 (Ser)1. UDP-D-galactose + G00154 <=> UDP + G00155 (R05926, EC 2.4.1.133). Catalysed by xylosylprotein 4-beta-galactosyltransferase: B4GALT7 (101362992).
3. (Gal)1 (Xyl)1 (Ser)1 => (Gal)2 (Xyl)1 (Ser)1. UDP-D-galactose + G00155 <=> UDP + G00156 (R05927, EC 2.4.1.134). Catalysed by galactosylxylosylprotein 3-beta-galactosyltransferase: B3GALT6 (101364618).
4. (Gal)2 (Xyl)1 (Ser)1 => (Gal)2 (GlcA)1 (Xyl)1 (Ser)1. UDP-D-glucuronate + G00156 <=> UDP + G00157 (R05928, EC 2.4.1.135). Catalysed by galactosylgalactosylxylosylprotein 3-beta-glucuronosyltransferase 3: B3GAT3 (101373124).

## Glycosaminoglycan biosynthesis, heparan sulfate backbone (module M00059, complete in this genome)
1. (Gal)2 (GlcA)1 (Xyl)1 (Ser)1 => (Gal)2 (GlcA)1 (GlcNAc)1 (Xyl)1 (Ser)1. UDP-N-acetyl-D-glucosamine + G00157 <=> UDP + G00162 (R05930, EC 2.4.1.223). Catalysed by alpha-1,4-N-acetylglucosaminyltransferase EXTL2: EXTL2 (101369733); alpha-1,4-N-acetylglucosaminyltransferase EXTL3: EXTL3 (101377818).
2. (Gal)2 (GlcA)1 (GlcNAc)1 (Xyl)1 (Ser)1 => (Gal)2 (GlcA)2 (GlcNAc)1 (Xyl)1 (Ser)1. UDP-D-glucuronate + G00162 <=> UDP + G00163 (R05935, EC 2.4.1.225). Catalysed by glucuronyl/N-acetylglucosaminyl transferase EXT1: EXT1 (101382133); glucuronyl/N-acetylglucosaminyl transferase EXT2: EXT2 (101366478).
3. (Gal)2 (GlcA)2 (GlcNAc)1 (Xyl)1 (Ser)1 => (Gal)2 (GlcA)2 (GlcNAc)2 (Xyl)1 (Ser)1. UDP-N-acetyl-D-glucosamine + G00163 <=> UDP + G00164 (R05936, EC 2.4.1.224). Catalysed by alpha-1,4-N-acetylglucosaminyltransferase EXTL1: EXTL1 (101379569); alpha-1,4-N-acetylglucosaminyltransferase EXTL3: EXTL3.

## Further reactions
  G00164 + UDP-D-glucuronate <=> G00165 + UDP (R10138, EC 2.4.1.225). Catalysed by glucuronyl/N-acetylglucosaminyl transferase EXT1: EXT1; glucuronyl/N-acetylglucosaminyl transferase EXT2: EXT2.
  G00165 + UDP-N-acetyl-D-glucosamine <=> G13062 + UDP (R10139, EC 2.4.1.224). Catalysed by glucuronyl/N-acetylglucosaminyl transferase EXT1: EXT1; glucuronyl/N-acetylglucosaminyl transferase EXT2: EXT2.

## Other genes on the map
  HS3ST1 (101380812): heparan sulfate glucosamine 3-O-sulfotransferase 1 [K01024; EC 2.8.2.23]
  GLCE (101386831): D-glucuronyl C5-epimerase isoform X1 [K01793; EC 5.1.3.17]
  HS2ST1 (101382745): heparan sulfate 2-O-sulfotransferase HS2ST1 [K02513; EC 2.8.2.-]
  HS6ST1 (101365536): heparan sulfate 6-O-sulfotransferase HS6ST1 [K02514; EC 2.8.2.-]
  NDST1 (101377970): bifunctional heparan sulfate N-deacetylase/N-sulfotransferase 1 isoform X1 [K02576; EC 3.5.1.-, 2.8.2.8]
  NDST2 (101367273): bifunctional heparan sulfate N-deacetylase/N-sulfotransferase 2 isoform X1 [K02577; EC 3.5.1.-, 2.8.2.8]
  NDST3 (101368828): bifunctional heparan sulfate N-deacetylase/N-sulfotransferase 3 [K02578; EC 3.5.1.-, 2.8.2.8]
  NDST4 (101384266): bifunctional heparan sulfate N-deacetylase/N-sulfotransferase 4 [K02579; EC 3.5.1.-, 2.8.2.8]
  HS3ST2 (101384501): heparan sulfate glucosamine 3-O-sulfotransferase 2 [K07808; EC 2.8.2.29]
  HS3ST3A1 (101366769): heparan sulfate glucosamine 3-O-sulfotransferase 3A1 [K07809; EC 2.8.2.30]
  HS3ST3B1 (101375153): heparan sulfate glucosamine 3-O-sulfotransferase 3B1 [K07809; EC 2.8.2.30]
  HS6ST2 (101365798): heparan sulfate 6-O-sulfotransferase HS6ST2 [K08102; EC 2.8.2.-]
  HS6ST3 (101377706): heparan sulfate 6-O-sulfotransferase HS6ST3 [K08103; EC 2.8.2.-]
  HS3ST5 (101364972): heparan sulfate glucosamine 3-O-sulfotransferase 5 [K08104; EC 2.8.2.23]

## Modules complete in this genome
  Glycosaminoglycan biosynthesis, linkage tetrasaccharide (M00057)
  Glycosaminoglycan biosynthesis, heparan sulfate backbone (M00059)
